UDP-N-acetyl-alpha-D-glucosamine biosynthesis in Neoundibacterium piscinae

Class: Nucleotide-sugar biosynthesis. Proteins placed by automatic annotation (unreviewed entries).

Sub-pathway: UDP-N-acetyl-alpha-D-glucosamine from N-acetyl-alpha-D-glucosamine 1-phosphate
Step 1 of 1: UDP-N-acetylglucosamine diphosphorylase (EC 2.7.7.23); glucosamine-1-phosphate N-acetyltransferase (EC 2.3.1.157). Genes: glmU (EJG51_010670, A0A6M4A4E9)
  N-acetyl-alpha-D-glucosamine 1-phosphate + UTP + H(+) = UDP-N-acetyl-alpha-D-glucosamine + diphosphate [RHEA:13509]
  alpha-D-glucosamine 1-phosphate + acetyl-CoA = N-acetyl-alpha-D-glucosamine 1-phosphate + CoA + H(+) [RHEA:13725]
